A KEGG organism pathway
Organism: Candidatus Electrothrix aestuarii (Prokaryotes > Bacteria > Thermodesulfobacteriota > Electrothrix)
The steps and any description are KEGG's general ones. This genome's genes are matched to them by orthology.
Only part of this genome's gene assignments is listed here.

[Reaction sequence 1 (genes listed for only part of it)]
Step 1: L-Aspartate => Iminoaspartate. L-Aspartate + Oxygen <=> Iminoaspartate + Hydrogen peroxide (R00481, EC 1.4.3.16). Catalysed by L-aspartate oxidase: nadB (Q3M24_07630).
Step 2: Iminoaspartate => Quinolinate. Quinolinate + 2 H2O + Orthophosphate <=> Iminoaspartate + Glycerone phosphate (R04292, EC 2.5.1.72). Catalysed by quinolinate synthase: nadA (Q3M24_02785), nadA (Q3M24_08050).
Step 3: Quinolinate => Nicotinate D-ribonucleotide. Nicotinate D-ribonucleotide + Diphosphate + CO2 <=> Quinolinate + 5-Phospho-alpha-D-ribose 1-diphosphate (R03348, EC 2.4.2.19). Catalysed by nicotinate-nucleotide pyrophosphorylase (carboxylating): nadC (Q3M24_04755).
Step 4: Nicotinate D-ribonucleotide <=> Deamino-NAD+. ATP + Nicotinate D-ribonucleotide <=> Diphosphate + Deamino-NAD+ (R03005, EC 2.7.7.18). Catalysed by nicotinate-nucleotide adenylyltransferase: nadD (Q3M24_22050).
Step 5: Deamino-NAD+ => NAD+. Reaction R00189 or R00257.

[Further reactions]
  Succinate semialdehyde => Succinate. Succinate semialdehyde + NAD+ + H2O <=> Succinate + NADH + H+ (R00713, EC 1.2.1.16). Catalysed by succinate-semialdehyde dehydrogenase / glutarate-semialdehyde dehydrogenase: Q3M24_07805.
  Succinate semialdehyde => Succinate. Succinate semialdehyde + NADP+ + H2O <=> Succinate + NADPH + H+ (R00714, EC 1.2.1.16, 1.2.1.79). Catalysed by succinate-semialdehyde dehydrogenase / glutarate-semialdehyde dehydrogenase: Q3M24_07805.
  Nicotinamide D-ribonucleotide <=> NAD+. ATP + Nicotinamide D-ribonucleotide <=> Diphosphate + NAD+ (R00137, EC 2.7.7.18). Catalysed by nicotinate-nucleotide adenylyltransferase: nadD.

Name of this pathway: Nicotinate and nicotinamide metabolism - Candidatus Electrothrix aestuarii
KEGG pathway eaj00760
Class: Metabolism > Metabolism of cofactors and vitamins
